Protein biosynthesis > translation elongation > eEF2 mRNA-translocation factor activity > mRNA-translocation factor (eEF2)
Schrenkiella parvula, MapMan bin assignment (PLAZA 5.0)

Identifier: 17.5.2.1
Parent bin: Protein biosynthesis > translation elongation > eEF2 mRNA-translocation factor activity

Genes assigned to this bin (2):
- Sp5g34180
- Sp1g41680
